# Phytohormone action > auxin > conjugation and degradation > indole-3-acetic acid dioxygenase

Organism: Brachypodium distachyon
Source: MapMan bin assignment (PLAZA 5.0)

Genes assigned to this bin (1):
- LOC100840988 (2-oxoglutarate-dependent dioxygenase DAO)

Identifier: 11.2.3.4
Parent bin: Phytohormone action > auxin > conjugation and degradation
